Coenzyme metabolism
Setaria italica, MapMan bin assignment (PLAZA 5.0)

Identifier: 7
Child terms with annotated genes: Coenzyme metabolism > molybdenum cofactor biosynthesis (8); Coenzyme metabolism > FMN/FAD biosynthesis (13); Coenzyme metabolism > iron-sulfur cluster assembly machinery (50); Coenzyme metabolism > tetrapyrrol biosynthesis (25); Coenzyme metabolism > chlorophyll metabolism (31); Coenzyme metabolism > phylloquinone biosynthesis (11); Coenzyme metabolism > lipoic acid biosynthesis (3); Coenzyme metabolism > thiamine pyrophosphate biosynthesis (9); Coenzyme metabolism > S-adenosyl methionine (SAM) cycle (5); Coenzyme metabolism > coenzyme A biosynthesis (11); Coenzyme metabolism > tetrahydrofolate metabolism (26); Coenzyme metabolism > biotin biosynthesis (6); Coenzyme metabolism > pyridoxalphosphate biosynthesis (4); Coenzyme metabolism > prenylquinone biosynthesis (20); Coenzyme metabolism > NAD/NADP biosynthesis (15)

Coenzyme metabolism > molybdenum cofactor biosynthesis (8):
- Seita.1G091100
- Seita.1G196000
- Seita.3G025900
- Seita.4G058000
- Seita.4G266600
- Seita.6G113800
- Seita.7G124700
- Seita.7G187700

Coenzyme metabolism > FMN/FAD biosynthesis (13):
Seita.1G204000 Seita.9G051100 Seita.1G159500 Seita.3G216400 Seita.1G065500 Seita.7G153100 Seita.7G195300 Seita.8G107900 Seita.6G187400 Seita.9G566600 Seita.2G301700 Seita.2G134600 Seita.3G343200

Coenzyme metabolism > iron-sulfur cluster assembly machinery (50):
Seita.7G221300 Seita.5G367700 Seita.1G134500 Seita.9G092200 Seita.9G498300 Seita.4G024000 Seita.5G253800 Seita.9G267100 Seita.3G311400 Seita.2G051700 Seita.2G153900 Seita.3G018100 Seita.4G034100 Seita.7G267800 Seita.9G580900 Seita.4G148400 Seita.8G065900 Seita.5G393400 Seita.9G072100 Seita.1G308100 Seita.9G415300 Seita.5G089600 Seita.9G425600 Seita.2G218100 Seita.3G315200
Seita.2G309200 Seita.4G040800 Seita.4G248300 Seita.9G414900 Seita.4G248900 Seita.1G221500 Seita.2G097100 Seita.7G143900 Seita.5G342100 Seita.9G164100 Seita.2G180100 Seita.8G186900 Seita.7G284600 Seita.5G299100 Seita.1G124100 Seita.3G142400 Seita.8G058400 Seita.2G255900 Seita.2G216700 Seita.5G069800 Seita.3G294800 Seita.4G134500 Seita.5G307600 Seita.9G191200 Seita.9G464300

Coenzyme metabolism > tetrapyrrol biosynthesis (25):
- Seita.1G073800
- Seita.1G109600
- Seita.1G134200
- Seita.1G195800
- Seita.1G213400
- Seita.3G195200
- Seita.3G298600
- Seita.4G016600
- Seita.4G223100
- Seita.4G223200
- Seita.4G271200
- Seita.5G033900
- Seita.5G184500
- Seita.5G231400
- Seita.5G236100
- Seita.5G451400
- Seita.6G024800
- Seita.6G094800
- Seita.7G152800
- Seita.7G232700
- Seita.9G078900
- Seita.9G201900
- Seita.9G376100
- Seita.9G411900
- Seita.9G514100

Coenzyme metabolism > chlorophyll metabolism (31):
Seita.1G061500, Seita.1G225800, Seita.1G318400, Seita.2G134400, Seita.2G193700, Seita.2G252100, Seita.2G285600, Seita.3G001500, Seita.3G014700, Seita.3G238600, Seita.3G365000, Seita.4G022100, Seita.5G010700, Seita.5G040100, Seita.5G052000, Seita.5G460000, Seita.5G461800, Seita.6G144300, Seita.6G145400, Seita.7G166400, Seita.7G217800, Seita.7G261400, Seita.7G290300, Seita.8G104100, Seita.9G041600,
Seita.9G152400, Seita.9G249900, Seita.9G266700, Seita.9G404400, Seita.9G415900, Seita.9G541100

Coenzyme metabolism > phylloquinone biosynthesis (11):
- Seita.3G054900
- Seita.5G304700
- Seita.3G055000
- Seita.6G075200
- Seita.9G510600
- Seita.3G407000
- Seita.2G185400
- Seita.5G253900
- Seita.7G160700
- Seita.9G133200
- Seita.1G211100

Coenzyme metabolism > lipoic acid biosynthesis (3):
Seita.3G374500, Seita.7G121200, Seita.9G421600

Coenzyme metabolism > thiamine pyrophosphate biosynthesis (9):
Seita.2G337800 Seita.3G269800 Seita.4G199600 Seita.5G163900 Seita.5G165000 Seita.5G440600 Seita.6G254600 Seita.7G277300 Seita.9G140100

Coenzyme metabolism > S-adenosyl methionine (SAM) cycle (5):
Seita.1G277600, Seita.3G053400, Seita.5G030700, Seita.5G154800, Seita.6G085800

Coenzyme metabolism > coenzyme A biosynthesis (11):
- Seita.2G286700
- Seita.4G085200
- Seita.5G139800
- Seita.5G164500
- Seita.4G038500
- Seita.1G095700
- Seita.9G008300
- Seita.2G054600
- Seita.5G014400
- Seita.1G206400
- Seita.6G045000

Coenzyme metabolism > tetrahydrofolate metabolism (26):
Seita.9G200900, Seita.8G015800, Seita.1G220500, Seita.1G109700, Seita.9G039100, Seita.1G121100, Seita.2G178100, Seita.2G367600, Seita.2G223900, Seita.7G290800, Seita.7G290700, Seita.3G177700, Seita.4G243000, Seita.6G246500, Seita.8G121600, Seita.2G382200, Seita.9G577800, Seita.2G391200, Seita.9G571100, Seita.2G307800, Seita.5G003600, Seita.3G027000, Seita.3G084400, Seita.5G023500, Seita.3G036900,
Seita.2G410800

Coenzyme metabolism > biotin biosynthesis (6):
Seita.2G132200 Seita.9G323200 Seita.6G093600 Seita.5G358200 Seita.9G070300 Seita.1G076200

Coenzyme metabolism > pyridoxalphosphate biosynthesis (4):
Seita.1G099200, Seita.8G252700, Seita.3G379000, Seita.J005500

Coenzyme metabolism > prenylquinone biosynthesis (20):
- Seita.1G065800
- Seita.1G283300
- Seita.1G376500
- Seita.2G365900
- Seita.3G018400
- Seita.3G298800
- Seita.3G392700
- Seita.4G071900
- Seita.4G191500
- Seita.4G262100
- Seita.5G153400
- Seita.6G034800
- Seita.6G035400
- Seita.6G093400
- Seita.6G167900
- Seita.8G034100
- Seita.9G015100
- Seita.9G019000
- Seita.9G231800
- Seita.9G370100

Coenzyme metabolism > NAD/NADP biosynthesis (15):
Seita.1G363400, Seita.2G110200, Seita.1G224700, Seita.2G182300, Seita.1G095500, Seita.7G173800, Seita.2G301800, Seita.3G311400, Seita.7G098700, Seita.8G233600, Seita.5G458100, Seita.9G020500, Seita.1G372500, Seita.3G258400, Seita.8G063000
